beta-Alanine metabolism - Fusarium poae
KEGG pathway fpoa00410
Organism: Fusarium poae (Eukaryotes > Fungi > Ascomycetes > Sordariomycetes)
Derived from the reference map by orthology, which does not show that the pathway is active here.
Class: Metabolism > Metabolism of other amino acids

Malonate semialdehyde pathway, propanoyl-CoA => acetyl-CoA (module M00013, complete in this genome)
(1) Propanoyl-CoA <=> Propenoyl-CoA. Propanoyl-CoA + Oxygen <=> Propenoyl-CoA + Hydrogen peroxide (R12356, EC 1.3.3.6). Catalysed by acyl-CoA oxidase: FPOAC1_002417.
(2) Propenoyl-CoA <=> 3-Hydroxypropionyl-CoA. 3-Hydroxypropionyl-CoA <=> Propenoyl-CoA + H2O (R03045, EC 4.2.1.17, 4.2.1.-). Catalysed by enoyl-CoA hydratase: FPOAC1_005605, FPOAC1_007475, FPOAC1_011067; multifunctional beta-oxidation protein: FOX2 (FPOAC1_012007).
(3) 3-Hydroxypropionyl-CoA <=> 3-Hydroxypropanoate. 3-Hydroxypropanoate + CoA <=> 3-Hydroxypropionyl-CoA + H2O (R03158, EC 3.1.2.4). Catalysed by 3-hydroxyisobutyryl-CoA hydrolase: FPOAC1_010777.
(4) 3-Hydroxypropanoate <=> 3-Oxopropanoate. 3-Hydroxypropanoate + NAD+ <=> 3-Oxopropanoate + NADH + H+ (R01608, EC 1.1.1.59). Catalysed by 3-hydroxyisobutyrate/3-hydroxypropionate dehydrogenase: FPOAC1_008401.
(5) 3-Oxopropanoate => Acetyl-CoA. 3-Oxopropanoate + CoA + NAD+ <=> Acetyl-CoA + CO2 + NADH + H+ (R00705, EC 1.2.1.18, 1.2.1.27). Catalysed by malonate-semialdehyde dehydrogenase (acetylating) / methylmalonate-semialdehyde dehydrogenase: ALDH6A1 (FPOAC1_000511), FPOAC1_001926. Alternatively: 3-Oxopropanoate + CoA + NADP+ <=> Acetyl-CoA + CO2 + NADPH + H+ (R00706, EC 1.2.1.18). Catalysed by malonate-semialdehyde dehydrogenase (acetylating) / methylmalonate-semialdehyde dehydrogenase: ALDH6A1, FPOAC1_001926.

Further reactions
  beta-Alanine <=> 3-Oxopropanoate. beta-Alanine + 2-Oxoglutarate <=> 3-Oxopropanoate + L-Glutamate (R00908, EC 2.6.1.19). Catalysed by 4-aminobutyrate aminotransferase / (S)-3-amino-2-methylpropionate transaminase: FPOAC1_008110, FPOAC1_010466.
  beta-Alanine => Pantothenate. ATP + (R)-Pantoate + beta-Alanine <=> AMP + Diphosphate + Pantothenate (R02473, EC 6.3.2.1). Catalysed by pantoate--beta-alanine ligase: FPOAC1_006639.
  L-Aspartate => beta-Alanine. L-Aspartate <=> beta-Alanine + CO2 (R00489, EC 4.1.1.15). Catalysed by glutamate decarboxylase: FPOAC1_001684, FPOAC1_004072, FPOAC1_010781.
  Spermine => Spermidine + 3-Aminopropanal. Spermine + Oxygen + H2O <=> Spermidine + 3-Aminopropanal + Hydrogen peroxide (R09076, EC 1.5.3.16). Catalysed by polyamine oxidase: FPOAC1_006170.
  3-Aminopropanal => beta-Alanine. 3-Aminopropanal + NAD+ + H2O <=> beta-Alanine + NADH + H+ (R00904, EC 1.2.1.3). Catalysed by aldehyde dehydrogenase (NAD+): FPOAC1_000123, CLAH10 (FPOAC1_001056), FPOAC1_002299, FPOAC1_002403, FPOAC1_002429, FPOAC1_002507, FPOAC1_006646, FPOAC1_008789, FPOAC1_009740.
  Spermidine => 1,3-Diaminopropane + 4-Aminobutyraldehyde. Spermidine + Oxygen + H2O <=> 1,3-Diaminopropane + 4-Aminobutyraldehyde + Hydrogen peroxide (R01914, EC 1.5.3.14). Catalysed by polyamine oxidase: FPOAC1_006170.
  4-Aminobutyraldehyde => 4-Aminobutanoate. 4-Aminobutyraldehyde + NAD+ + H2O <=> 4-Aminobutanoate + NADH + H+ (R02549, EC 1.2.1.3). Catalysed by aldehyde dehydrogenase (NAD+): FPOAC1_000123, CLAH10, FPOAC1_002299, FPOAC1_002403, FPOAC1_002429, FPOAC1_002507, FPOAC1_006646, FPOAC1_008789, FPOAC1_009740.
  1,3-Diaminopropane => 3-Aminopropanal. 1,3-Diaminopropane + Oxygen + H2O <=> 3-Aminopropanal + Ammonia + Hydrogen peroxide (R03139, EC 1.4.3.21). Catalysed by primary-amine oxidase: FPOAC1_000040, FPOAC1_002401, FPOAC1_002408, FPOAC1_002512, FPOAC1_003763, FPOAC1_005640, FPOAC1_012112, FPOAC1_013341.

Compounds on the reference map, across all species
Acetyl-CoA; L-Aspartate; Malonyl-CoA; beta-Alanine; Propanoyl-CoA; Uracil; L-Histidine; 3-Oxopropanoate; Spermidine; 4-Aminobutanoate; Malonate; Carnosine; 5,6-Dihydrouracil; 4-Aminobutyraldehyde; Spermine; Propynoate; Pantothenate; Propenoyl-CoA; 1,3-Diaminopropane; 3-Hydroxypropanoate; N-Acetyl-beta-alanine; beta-Alanyl-N(pi)-methyl-L-histidine; beta-Alanyl-CoA; 3-Ureidopropionate; D-4'-Phosphopantothenate; Quinolinate; beta-Alanyl-L-arginine; beta-Alanyl-L-lysine; 3-Aminopropanal; 3-Hydroxypropionyl-CoA; beta-Nitropropanoate; 3-Aminopropiononitrile

Modules complete in this genome
  Malonate semialdehyde pathway, propanoyl-CoA => acetyl-CoA (M00013)

Related pathways
  Fatty acid biosynthesis; Pyrimidine metabolism; Alanine, aspartate and glutamate metabolism; Arginine and proline metabolism; Cyanoamino acid metabolism; Propanoate metabolism; Pantothenate and CoA biosynthesis
